Starch and sucrose metabolism in Henningerozyma blattae
Subsystem of ecModel_batch (Yeast-Species-GEMs, ec_Tetrapisispora_blattae_GEM), a genome-scale metabolic model of Henningerozyma blattae. It holds 36 reactions and 36 genes.

reaction | equation | compartment | EC | gene rule | PMID
alpha-glucosidase | H2O + maltose -> 2 D-glucose | cytoplasm | 3.2.1.10, 3.2.1.20 | MAL32 [YBR299W] or IMA1 [YGR287C] or MAL12 [YGR292W] or IMA3 [YIL172C] or IMA4 [YJL221C] | -
hexokinase (D-glucose:ATP) (arm) | ATP + D-glucose -> pmet_r_0534 | cytoplasm | - | YLR446W [I2GZA4_TETBL] or GLK1 [YCL040W] or HXK1 [YFR053C] or HXK2 [I2H3X2_TETBL] | -
hexokinase (D-glucose:ATP) (No1) | 4.9781e-06 prot_I2GZA4 + pmet_r_0534 -> ADP + D-glucose 6-phosphate + H+ | cytoplasm | - | YLR446W [I2GZA4_TETBL] | -
phosphoglucomutase | D-glucose 6-phosphate -> D-glucose 1-phosphate | cytoplasm | 5.4.2.2 | PGM2 [YMR105C] or PGM1 [I2H014_TETBL] | -
phosphoglucomutase (reversible) | D-glucose 1-phosphate -> D-glucose 6-phosphate | cytoplasm | 5.4.2.2 | PGM2 [YMR105C] or PGM1 [I2H014_TETBL] | -
alpha,alpha-trehalose-phosphate synthase (UDP-forming) (arm) | D-glucose 6-phosphate + UDP-D-glucose -> pmet_r_0195 | cytoplasm | - | (TPS1 [I2H651_TETBL] and TPS2 [I2H692_TETBL] and TSL1 [I2H1C3_TETBL]) or (TPS1 [I2H651_TETBL] and TPS2 [I2H692_TETBL] and TPS3 [YMR261C]) | -
alpha,alpha-trehalose-phosphate synthase (UDP-forming) (No1) | pmet_r_0195 + 1.7637e-06 prot_I2H1C3 + 1.7637e-06 prot_I2H651 + 1.7637e-06 prot_I2H692 -> alpha,alpha-trehalose 6-phosphate + H+ + UDP | cytoplasm | - | TPS1 [I2H651_TETBL] and TPS2 [I2H692_TETBL] and TSL1 [I2H1C3_TETBL] | -
trehalose-phosphatase (arm) | alpha,alpha-trehalose 6-phosphate + H2O -> pmet_r_1051 | cytoplasm | - | (TPS1 [I2H651_TETBL] and TPS2 [I2H692_TETBL] and TSL1 [I2H1C3_TETBL]) or (TPS1 [I2H651_TETBL] and TPS2 [I2H692_TETBL] and TPS3 [YMR261C]) | -
trehalose-phosphatase (No1) | 1.7637e-06 prot_I2H1C3 + 1.7637e-06 prot_I2H651 + 1.7637e-06 prot_I2H692 + pmet_r_1051 -> phosphate + trehalose | cytoplasm | - | TPS1 [I2H651_TETBL] and TPS2 [I2H692_TETBL] and TSL1 [I2H1C3_TETBL] | -
alpha,alpha-trehalase | H2O + trehalose -> 2 D-glucose | cytoplasm | 3.2.1.28 | NTH1 [YDR001C] | -
trehalose-phosphatase (No2) | 1.7637e-06 prot_I2H651 + 1.7637e-06 prot_I2H692 + pmet_r_1051 -> phosphate + trehalose | cytoplasm | - | TPS1 [I2H651_TETBL] and TPS2 [I2H692_TETBL] | -
alpha,alpha-trehalose-phosphate synthase (UDP-forming) (No2) | pmet_r_0195 + 1.7637e-06 prot_I2H651 + 1.7637e-06 prot_I2H692 -> alpha,alpha-trehalose 6-phosphate + H+ + UDP | cytoplasm | - | TPS1 [I2H651_TETBL] and TPS2 [I2H692_TETBL] | -
glucose-6-phosphate isomerase (No1) | D-glucose 6-phosphate + 2.7778e-07 prot_I2H8E4 -> D-fructose 6-phosphate | cytoplasm | - | PGI1 [I2H8E4_TETBL] | -
glucose-6-phosphate isomerase (reversible) (No1) | D-fructose 6-phosphate + 4.2735e-07 prot_I2H8E4 -> D-glucose 6-phosphate | cytoplasm | - | PGI1 [I2H8E4_TETBL] | -
UTP-glucose-1-phosphate uridylyltransferase (No1) | D-glucose 1-phosphate + H+ + UTP + 6.9444e-06 prot_I2H722 -> diphosphate + UDP-D-glucose | cytoplasm | - | UGP1 [I2H722_TETBL] | -
glycogen (starch) synthase | H2O + UDP-D-glucose -> glycogen + H+ + UDP | cytoplasm | 2.4.1.11, 2.4.1.186 | (GSY1 [I2H3P5_TETBL] and GLG1 [YKR058W]) or (GLG1 [YKR058W] and GSY2 [YLR258W]) | -
glucan 1,4-alpha-glucosidase | glycogen + H2O -> D-glucose | cytoplasm | 2.4.1.25, 3.2.1.33 | GDB1 [I2H9G0_TETBL] | -
glycogen phosphorylase (No1) | glycogen + phosphate + 5.5006e-06 prot_I2H9C4 -> D-glucose 1-phosphate | cytoplasm | - | GPH1 [I2H9C4_TETBL] | -
1,3-beta-glucan synthase (arm) | UDP-D-glucose -> pmet_r_0005 | cytoplasm | - | GSC2 [I2H295_TETBL] or FKS3 [YMR306W] or (FKS1 [YLR342W] and ELO2 [I2H9R8_TETBL]) | -
1,3-beta-glucan synthase (No1) | pmet_r_0005 [cytoplasm] + 2.0129e-05 prot_I2H295 [cytoplasm] -> (1->3)-beta-D-glucan [cell envelope] + H+ [cytoplasm] + UDP [cytoplasm] | several | - | GSC2 [I2H295_TETBL] | -
1,3-beta-glucan synthase (No2) | pmet_r_0005 [cytoplasm] + 2.0129e-05 prot_I2H9R8 [cytoplasm] -> (1->3)-beta-D-glucan [cell envelope] + H+ [cytoplasm] + UDP [cytoplasm] | several | - | ELO2 [I2H9R8_TETBL] | -
UTP-glucose-1-phosphate uridylyltransferase (reversible) (No1) | diphosphate + UDP-D-glucose + 4.3745e-05 prot_I2H722 -> D-glucose 1-phosphate + H+ + UTP | cytoplasm | - | UGP1 [I2H722_TETBL] | -
hexokinase (D-glucose:ATP) (No2) | 4.9781e-06 prot_I2H3X2 + pmet_r_0534 -> ADP + D-glucose 6-phosphate + H+ | cytoplasm | - | - | -
exo-1,3-beta-glucan glucohydrase | (1->3)-beta-D-glucan + H2O -> D-glucose | extracellular | 3.2.1.58, 3.2.1.6 | EXG2 [I2H9M6_TETBL] or BGL2 [I2H2A1_TETBL] or EXG1 [I2GXB7_TETBL] or DSE4 [I2H7P8_TETBL] or SPR1 [YOR190W] | -
glucan 1,4-alpha-glucosidase, vacuole | glycogen + H2O -> D-glucose | vacuole | 3.2.1.3 | SGA1 [I2GZF9_TETBL] | -
alpha,alpha-trehalase (arm) | H2O + trehalose -> pmet_r_0193 | vacuole | - | ATH1 [I2H8Q5_TETBL] or NTH2 [I2H6M3_TETBL] | -
alpha,alpha-trehalase (No1) | pmet_r_0193 [vacuole] + 1.6633e-06 prot_I2H8Q5 [cytoplasm] -> 2 D-glucose [vacuole] | several | - | ATH1 [I2H8Q5_TETBL] | -
alpha,alpha-trehalase (No2) | pmet_r_0193 [vacuole] + 1.6633e-06 prot_I2H6M3 [cytoplasm] -> 2 D-glucose [vacuole] | several | - | NTH2 [I2H6M3_TETBL] | -
hexokinase (D-fructose:ATP) (arm) | ATP + D-fructose -> pmet_r_0533 | cytoplasm | - | YLR446W [I2GZA4_TETBL] or HXK1 [YFR053C] or HXK2 [I2H3X2_TETBL] | -
hexokinase (D-fructose:ATP) (No1) | pmet_r_0533 + 4.9781e-06 prot_I2GZA4 -> ADP + D-fructose 6-phosphate + H+ | cytoplasm | - | YLR446W [I2GZA4_TETBL] | -
hexokinase (D-fructose:ATP) (No2) | pmet_r_0533 + 4.9781e-06 prot_I2H3X2 -> ADP + D-fructose 6-phosphate + H+ | cytoplasm | - | HXK2 [I2H3X2_TETBL] | -
hexokinase (D-mannose:ATP) (arm) | ATP + D-mannose -> pmet_r_0535 | cytoplasm | - | YLR446W [I2GZA4_TETBL] or HXK1 [YFR053C] or HXK2 [I2H3X2_TETBL] | -
hexokinase (D-mannose:ATP) (No1) | 4.9781e-06 prot_I2GZA4 + pmet_r_0535 -> ADP + D-mannose 6-phosphate + H+ | cytoplasm | - | YLR446W [I2GZA4_TETBL] | -
hexokinase (D-mannose:ATP) (No2) | 4.9781e-06 prot_I2H3X2 + pmet_r_0535 -> ADP + D-mannose 6-phosphate + H+ | cytoplasm | - | HXK2 [I2H3X2_TETBL] | -
phosphopentomutase | alpha-D-ribose 1-phosphate(2-) -> ribose-5-phosphate | cytoplasm | 5.4.2.2, 5.4.2.7 | PGM1 [I2H014_TETBL] or PGM2 [YMR105C] or PRM15 [I2GYG4_TETBL] | -
phosphopentomutase (reversible) | ribose-5-phosphate -> alpha-D-ribose 1-phosphate(2-) | cytoplasm | 5.4.2.2, 5.4.2.7 | PGM1 [I2H014_TETBL] or PGM2 [YMR105C] or PRM15 [I2GYG4_TETBL] | -